AMP biosynthesis via salvage pathway in Arenibacter nanhaiticus

Class: Purine metabolism. Proteins placed by automatic annotation (unreviewed entries).

Sub-pathway: AMP from ADP
Step 1 of 1: adenylate kinase (EC 2.7.4.3). Genes: adk (SAMN04487911_10743, A0A1M6ET80)
  AMP + ATP = 2 ADP [RHEA:12973]

Sub-pathway: AMP from adenine
Step 1 of 1: adenine phosphoribosyltransferase (EC 2.4.2.7). Genes: apt (SAMN04487911_102244, A0A1M6BL98)
  AMP + diphosphate = 5-phospho-alpha-D-ribose 1-diphosphate + adenine [RHEA:16609]
